Organism: Alcanivorax borkumensis SK2, genome GCF_000009365.1 (Gammaproteobacteria); 2 of 3 orthologous groups of one pathway present.

- SrkA, Homoserine kinase (COG2334; EC 2.7.1.39): ABO_RS00215 (WP_011587340.1, 305 aa), ABO_RS01775 (WP_011587643.1, 321 aa)
  L-homoserine + ATP = O-phospho-L-homoserine + ADP + H(+)
- ThrC, Threonine synthase (COG0498; EC 4.2.3.1): ABO_RS04165 (WP_011588091.1, 360 aa)
  O-phospho-L-homoserine + H2O = L-threonine + phosphate
Not found in this genome: ThrB (COG0083)

Pathway or system: Threonine biosynthesis.
